External stimuli response > light > red/far red light > phytochrome-mediated agravitropism
Pisum sativum, MapMan bin assignment (PLAZA 5.0)

Identifier: 26.1.1.8
Parent bin: External stimuli response > light > red/far red light
Child terms with annotated genes: External stimuli response > light > red/far red light > phytochrome-mediated agravitropism > regulator (GIL1) (1)

External stimuli response > light > red/far red light > phytochrome-mediated agravitropism > regulator (GIL1) (1):
Psat5g162600
